L-serine biosynthesis in Methanothermus fervidus DSM 2088

Class: Amino-acid biosynthesis. Proteins placed by automatic annotation (unreviewed entries).

Sub-pathway: L-serine from 3-phospho-D-glycerate
Step 1 of 3: phosphoglycerate dehydrogenase (EC 1.1.1.95). Genes: Mfer_0845 (E3GZB1)
  (2R)-3-phosphoglycerate + NAD(+) = 3-phosphooxypyruvate + NADH + H(+) [RHEA:12641]

Not placed at a step:
Other members. Genes: Mfer_0179 (E3GXF0)
